Organism: Rahnella woolbedingensis. Proteins placed by automatic annotation (unreviewed entries).

Sub-pathway: isopentenyl diphosphate from 1-deoxy-D-xylulose 5-phosphate
Step 1 of 6: 1-deoxy-D-xylulose-5-phosphate reductoisomerase (EC 1.1.1.267). Genes: dxr (D6C13_21475, A0A419N3J7)
  2-C-methyl-D-erythritol 4-phosphate + NADP(+) = 1-deoxy-D-xylulose 5-phosphate + NADPH + H(+) [RHEA:13717]
Step 2 of 6: 2-C-methyl-D-erythritol 4-phosphate cytidylyltransferase (EC 2.7.7.60). Genes: ispD (D6C13_19035, A0A419N4Y9), ispD (D6C13_02940, A0A419NDT4)
  2-C-methyl-D-erythritol 4-phosphate + CTP + H(+) = 4-CDP-2-C-methyl-D-erythritol + diphosphate [RHEA:13429]
Step 3 of 6: 4-(cytidine 5'-diphospho)-2-C-methyl-D-erythritol kinase (EC 2.7.1.148). Genes: ispE (D6C13_16800, A0A419N656)
  4-CDP-2-C-methyl-D-erythritol + ATP = 4-CDP-2-C-methyl-D-erythritol 2-phosphate + ADP + H(+) [RHEA:18437]
Step 4 of 6: 2-C-methyl-D-erythritol 2,4-cyclodiphosphate synthase (EC 4.6.1.12). Genes: ispF (D6C13_19040, A0A419N4V1)
  4-CDP-2-C-methyl-D-erythritol 2-phosphate = 2-C-methyl-D-erythritol 2,4-cyclic diphosphate + CMP [RHEA:23864]
Step 5 of 6: (E)-4-hydroxy-3-methylbut-2-enyl-diphosphate synthase (flavodoxin) (EC 1.17.7.3). Genes: ispG (D6C13_05065, A0A419NCG8)
  (2E)-4-hydroxy-3-methylbut-2-enyl diphosphate + oxidized [flavodoxin] + H2O + 2 H(+) = 2-C-methyl-D-erythritol 2,4-cyclic diphosphate + reduced [flavodoxin] [RHEA:43604]
Step 6 of 6: 4-hydroxy-3-methylbut-2-enyl diphosphate reductase (EC 1.17.7.4). Genes: ispH (D6C13_09360, A0A419NAA6)
  isopentenyl diphosphate + 2 oxidized [2Fe-2S]-[ferredoxin] + H2O = (2E)-4-hydroxy-3-methylbut-2-enyl diphosphate + 2 reduced [2Fe-2S]-[ferredoxin] + 2 H(+) [RHEA:24488]
  dimethylallyl diphosphate + 2 oxidized [2Fe-2S]-[ferredoxin] + H2O = (2E)-4-hydroxy-3-methylbut-2-enyl diphosphate + 2 reduced [2Fe-2S]-[ferredoxin] + 2 H(+) [RHEA:24825]

Pathway: isopentenyl diphosphate biosynthesis via DXP pathway (isoprenoid biosynthesis) in Rahnella woolbedingensis.
